(R)-mevalonate degradation in Pyxidicoccus fallax

Class: Metabolic intermediate metabolism. Proteins placed by automatic annotation (unreviewed entries).

Sub-pathway: (S)-3-hydroxy-3-methylglutaryl-CoA from (R)-mevalonate
Step 1 of 1: hydroxymethylglutaryl-CoA reductase (EC 1.1.1.88). Genes: HG543_07490 (A0A848LEM3), HG543_24000 (A0A848LJH7)
  (R)-mevalonate + 2 NAD(+) + CoA = (3S)-3-hydroxy-3-methylglutaryl-CoA + 2 NADH + 2 H(+) [RHEA:14833]
